Pathway: Cobalamin transport and metabolism - Saccharopolyspora sp. ASAGF58
KEGG pathway sacg04980
Organism: Saccharopolyspora sp. ASAGF58 (Prokaryotes > Bacteria > Actinomycetota > Saccharopolyspora)
Genes are placed on KEGG's reference pathway by orthology. The organism may not use every step.
Class: Organismal Systems > Digestive system

## Interactions and regulation (reference wiring, genes placed by orthology)
- FDZ84_06315 [MMAB] activates Cob(II)alamin by binding.
- Cobamide coenzyme activates scpA.
- Cobamide coenzyme binds meaB.
- meaB binds scpA.

## Genes
- FDZ84_06315: cob(I)yrinic acid a,c-diamide adenosyltransferase [K00798; EC 2.5.1.17]
- meaB (FDZ84_03575): methylmalonyl Co-A mutase-associated GTPase MeaB [K07588; EC 3.6.5.-]
- scpA (FDZ84_03570): methylmalonyl-CoA mutase [K01847; EC 5.4.99.2]
- metH (FDZ84_02035): methionine synthase [K00548; EC 2.1.1.13]
- metH (FDZ84_36190): methionine synthase [K00548; EC 2.1.1.13]
